Organism: Nitrosospira multiformis ATCC 25196. Proteins placed by automatic annotation (unreviewed entries).

Member: aconitate hydratase (EC 4.2.1.3); 2-methylcitrate dehydratase (EC 4.2.1.79). Genes: Nmul_A0871 (Q2YAP7)
  citrate = D-threo-isocitrate [RHEA:10336]
  (2S,3S)-2-methylcitrate = 2-methyl-cis-aconitate + H2O [RHEA:17725]
Member: methylisocitrate lyase (EC 4.1.3.30). Genes: prpB (Nmul_A0865, Q2YAQ3)
  (2S,3R)-3-hydroxybutane-1,2,3-tricarboxylate = pyruvate + succinate [RHEA:16809]

Pathway: propanoate degradation (organic acid metabolism) in Nitrosospira multiformis ATCC 25196.
